A KEGG organism pathway
Organism: Devosia salina (Prokaryotes > Bacteria > Alphaproteobacteria > Devosia)
Derived from the reference map by orthology, which does not show that the pathway is active here.

## Reactions
  1-Acyl-sn-glycerol 3-phosphate => Phosphatidate. Phosphatidate + CoA <=> 1-Acyl-sn-glycerol 3-phosphate + Acyl-CoA (R02241, EC 2.3.1.51). Catalysed by 1-acyl-sn-glycerol-3-phosphate acyltransferase: K1X15_17995.
  Glycerol => sn-Glycerol 3-phosphate. ATP + Glycerol <=> ADP + sn-Glycerol 3-phosphate (R00847, EC 2.7.1.30). Catalysed by glycerol kinase: glpK (K1X15_02420).
  Acyl phosphate + sn-Glycerol 3-phosphate => 1-Acyl-sn-glycerol 3-phosphate. Acyl phosphate + sn-Glycerol 3-phosphate <=> 1-Acyl-sn-glycerol 3-phosphate + Orthophosphate (R12241, EC 2.3.1.275). Catalysed by acyl phosphate:glycerol-3-phosphate acyltransferase: plsY (K1X15_08615).
  Digalactosyl-diacylglycerol => 1,2-Diacyl-3-beta-D-galactosyl-sn-glycerol. Digalactosyl-diacylglycerol + H2O <=> 1,2-Diacyl-3-beta-D-galactosyl-sn-glycerol + D-Galactose (R04470, EC 3.2.1.22). Catalysed by alpha-galactosidase: K1X15_04580, K1X15_14385.
  Glycerone => Glycerone phosphate. Phosphoenolpyruvate + Glycerone <=> Pyruvate + Glycerone phosphate (R01012, EC 2.7.1.121). Catalysed by phosphoenolpyruvate---glycerone phosphotransferase subunit DhaK: K1X15_19075; phosphoenolpyruvate---glycerone phosphotransferase subunit DhaL: K1X15_19080.
  D-Glyceraldehyde <=> D-Glycerate. D-Glyceraldehyde + NAD+ + H2O <=> D-Glycerate + NADH + H+ (R01752, EC 1.2.1.3). Catalysed by aldehyde dehydrogenase (NAD+): K1X15_19065, K1X15_01960.
  D-Glycerate => 2-Phospho-D-glycerate. D-Glycerate + ATP <=> 2-Phospho-D-glycerate + ADP (R08572, EC 2.7.1.165). Catalysed by glycerate 2-kinase: K1X15_00630.
  Acyl-[acyl-carrier protein] => Acyl phosphate. Acyl-[acyl-carrier protein] + Orthophosphate <=> Acyl phosphate + Acyl-carrier protein (R12240, EC 2.3.1.274). Catalysed by phosphate acyltransferase: plsX (K1X15_06215).

This pathway is Glycerolipid metabolism - Devosia salina.
KEGG pathway dsal00561
Class: Metabolism > Lipid metabolism
